Abacavir transmembrane transport

Organism: Sus scrofa
Source: Reactome R-SSC-2161517; GO: purine-containing compound transmembrane transport (GO:0072530)

Inferred computationally, by protein orthology, from the curated human pathway; names of forms and residue numbers follow that pathway's proteins.

References, PMID: 20103563, 17709369, 17437964

Parent pathway: Abacavir ADME

Steps:

Step 1: abacavir [extracellular] => abacavir [cytosol]
Inputs: abacavir [extracellular region]
Outputs: abacavir [cytosol]
Catalysed by: OCT1,2,3 [plasma membrane], transmembrane transporter activity
Where:
  abacavir = abacavir [Guide to Pharmacology:11152]
  OCT1,2,3 = any of SLC22A1, SLC22A2, SLC22A3
References, PMID: 20103563, 19141712
Leads on, in another pathway, to: Oxidation of abacavir to abacavir 5'-carboxylate (in Abacavir metabolism)

Participating genes (3): SLC22A1, SLC22A2, SLC22A3